A KEGG organism pathway
Organism: Neisseria wadsworthii (Prokaryotes > Bacteria > Betaproteobacteria > Neisseria)
The steps and any description are KEGG's general ones. This genome's genes are matched to them by orthology.

[Reaction sequence 1]
1. Malonyl-[acyl-carrier protein] => Malonyl-[acp] methyl ester. S-Adenosyl-L-methionine + Malonyl-[acyl-carrier protein] <=> S-Adenosyl-L-homocysteine + Malonyl-[acp] methyl ester (R09543, EC 2.1.1.197). Catalysed by malonyl-CoA O-methyltransferase: H3L96_03235, bioC (H3L96_06015).
2. Malonyl-[acp] methyl ester => 3-Ketoglutaryl-[acp] methyl ester. Malonyl-[acp] methyl ester + Malonyl-[acyl-carrier protein] <=> 3-Ketoglutaryl-[acp] methyl ester + CO2 + Acyl-carrier protein (R10115, EC 2.3.1.179, 2.3.1.41). Catalysed by 3-oxoacyl-[acyl-carrier-protein] synthase I: fabB (H3L96_10575), H3L96_11060, H3L96_11095; 3-oxoacyl-[acyl-carrier-protein] synthase II: fabF (H3L96_01055), H3L96_11220.
3. 3-Ketoglutaryl-[acp] methyl ester => 3-Hydroxyglutaryl-[acp] methyl ester. 3-Ketoglutaryl-[acp] methyl ester + NADPH + H+ <=> 3-Hydroxyglutaryl-[acp] methyl ester + NADP+ (R10116, EC 1.1.1.100). Catalysed by 3-oxoacyl-[acyl-carrier protein] reductase: fabG (H3L96_03875), fabG (H3L96_07775), fabG (H3L96_11215).
4. 3-Hydroxyglutaryl-[acp] methyl ester => Enoylglutaryl-[acp] methyl ester. 3-Hydroxyglutaryl-[acp] methyl ester <=> Enoylglutaryl-[acp] methyl ester + H2O (R10117, EC 4.2.1.59). Catalysed by 3-hydroxyacyl-[acyl-carrier-protein] dehydratase: fabZ (H3L96_01395).
5. Enoylglutaryl-[acp] methyl ester => Glutaryl-[acp] methyl ester. Enoylglutaryl-[acp] methyl ester + NADPH + H+ <=> Glutaryl-[acp] methyl ester + NADP+ (R10118, EC 1.3.1.10). Catalysed by enoyl-[acyl-carrier protein] reductase I: fabI (H3L96_07140).
6. Glutaryl-[acp] methyl ester => 3-Ketopimeloyl-[acp] methyl ester. Glutaryl-[acp] methyl ester + Malonyl-[acyl-carrier protein] <=> 3-Ketopimeloyl-[acp] methyl ester + CO2 + Acyl-carrier protein (R10119, EC 2.3.1.179, 2.3.1.41). Catalysed by 3-oxoacyl-[acyl-carrier-protein] synthase I: fabB, H3L96_11060, H3L96_11095; 3-oxoacyl-[acyl-carrier-protein] synthase II: fabF, H3L96_11220.
7. 3-Ketopimeloyl-[acp] methyl ester => 3-Hydroxypimeloyl-[acp] methyl ester. 3-Ketopimeloyl-[acp] methyl ester + NADPH + H+ <=> 3-Hydroxypimeloyl-[acp] methyl ester + NADP+ (R10120, EC 1.1.1.100). Catalysed by 3-oxoacyl-[acyl-carrier protein] reductase: fabG.
8. 3-Hydroxypimeloyl-[acp] methyl ester => Enoylpimeloyl-[acp] methyl ester. 3-Hydroxypimeloyl-[acp] methyl ester <=> Enoylpimeloyl-[acp] methyl ester + H2O (R10121, EC 4.2.1.59). Catalysed by 3-hydroxyacyl-[acyl-carrier-protein] dehydratase: fabZ.
9. Enoylpimeloyl-[acp] methyl ester => Pimeloyl-[acyl-carrier protein] methyl ester. Enoylpimeloyl-[acp] methyl ester + NADPH + H+ <=> Pimeloyl-[acyl-carrier protein] methyl ester + NADP+ (R10122, EC 1.3.1.10). Catalysed by enoyl-[acyl-carrier protein] reductase I: fabI.
10. Pimeloyl-[acyl-carrier protein] methyl ester => Pimeloyl-[acyl-carrier protein]. Pimeloyl-[acyl-carrier protein] methyl ester + H2O <=> Pimeloyl-[acyl-carrier protein] + Methanol (R09725, EC 3.1.1.85). Catalysed by pimeloyl-[acyl-carrier protein] methyl ester esterase: bioH (H3L96_03240).

[Reaction sequence 2 (genes listed for only part of it)]
1. Pimeloyl-[acyl-carrier protein] => 8-Amino-7-oxononanoate. Pimeloyl-[acyl-carrier protein] + L-Alanine <=> 8-Amino-7-oxononanoate + Acyl-carrier protein + CO2 (R10124, EC 2.3.1.47). Catalysed by 8-amino-7-oxononanoate synthase: H3L96_00800.
2. New starting compound: Pimeloyl-CoA => 8-Amino-7-oxononanoate. Pimeloyl-CoA + L-Alanine <=> 8-Amino-7-oxononanoate + CoA + CO2 (R03210, EC 2.3.1.47). Catalysed by 8-amino-7-oxononanoate synthase: H3L96_00800.
3. 8-Amino-7-oxononanoate => 7,8-Diaminononanoate. S-Adenosyl-L-methionine + 8-Amino-7-oxononanoate <=> S-Adenosyl-4-methylthio-2-oxobutanoate + 7,8-Diaminononanoate (R03231, EC 2.6.1.62). Catalysed by adenosylmethionine---8-amino-7-oxononanoate aminotransferase: H3L96_00795.
4. 7,8-Diaminononanoate => Dethiobiotin. ATP + 7,8-Diaminononanoate + CO2 <=> ADP + Orthophosphate + Dethiobiotin (R03182, EC 6.3.3.3). Catalysed by dethiobiotin synthetase: bioD (H3L96_06010).
5. Dethiobiotin => Biotin. Reaction R01078. No gene is listed for this step.

[Further reactions]
8-Amino-7-(carboxyamino)nonanoate => Dethiobiotin. 8-Amino-7-(carboxyamino)nonanoate + ATP <=> Dethiobiotin + ADP + Orthophosphate (R12934, EC 6.3.3.3). Catalysed by dethiobiotin synthetase: bioD.
Biotin => Biotinyl-5'-AMP. ATP + Biotin <=> Diphosphate + Biotinyl-5'-AMP (R01074, EC 6.3.4.15). Catalysed by biotin---[acetyl-CoA-carboxylase] ligase / type III pantothenate kinase: H3L96_11495.
Biotinyl-5'-AMP => Holo-[carboxylase]. Biotinyl-5'-AMP + Apo-[carboxylase] <=> AMP + Holo-[carboxylase] (R05145, EC 6.3.4.15). Catalysed by biotin---[acetyl-CoA-carboxylase] ligase / type III pantothenate kinase: H3L96_11495.

This pathway is Biotin metabolism - Neisseria wadsworthii.
KEGG pathway nwd00780
Class: Metabolism > Metabolism of cofactors and vitamins

[Modules complete in this genome]
Pimeloyl-ACP biosynthesis, BioC-BioH pathway, malonyl-ACP => pimeloyl-ACP (M00572)
